Organism: Lupinus albus
Source: MapMan bin assignment (PLAZA 5.0)

Genes assigned to this bin (4):
Lalb_Chr15g0083661, Lalb_Chr18g0051921, Lalb_Chr18g0051931, Lalb_Chr20g0114361

MapMan bin: External stimuli response > salinity > SOS (Salt Overly Sensitive) signalling pathway > regulatory factor (SOS5)
Identifier: 26.6.1.4
Parent bin: External stimuli response > salinity > SOS (Salt Overly Sensitive) signalling pathway
